EMBL GEMs Streptomyces hokutonensis R1 NS 10: Transport, Outer Membrane Porin
Organism: Streptomyces hokutonensis R1 NS 10
97 reactions and 3 genes.
The model file names no subsystems; reactions are grouped by the subsystem or pathway that their identifiers have in BiGG, VMH, KEGG or MetaCyc, so a group may be only a fragment of its pathway.

- 2',3'-Cyclic AMP [extracellular space] ⇌ 2',3'-Cyclic AMP [periplasm]. 23cAMP transport via diffusion (extracellular to periplasm), no gene assigned.
- 2',3'-Cyclic CMP [extracellular space] ⇌ 2',3'-Cyclic CMP [periplasm]. 23cCMP transport via diffusion (extracellular to periplasm), no gene assigned.
- 2',3'-Cyclic GMP [extracellular space] ⇌ 2',3'-Cyclic GMP [periplasm]. 23cGMP transport via diffusion (extracellular to periplasm), no gene assigned.
- 2',3'-Cyclic UMP [extracellular space] ⇌ 2',3'-Cyclic UMP [periplasm]. 23cUMP transport via diffusion (extracellular to periplasm), no gene assigned.
- 3 Hydroxyphenylacetic acid [extracellular space] ⇌ 3 Hydroxyphenylacetic acid [periplasm]. 3 hydroxyphenylacetic acid transport via diffusion extracellular to periplasm, encoded by WP_019065861.1.
- Acetate [extracellular space] ⇌ Acetate [periplasm]. Acetate transport via diffusion (extracellular to periplasm), encoded by WP_019072768.1.
- Adenine [extracellular space] ⇌ Adenine [periplasm]. Adenine transport via diffusion (extracellular to periplasm), no gene assigned.
- L-Alanine [extracellular space] ⇌ L-Alanine [periplasm]. L-alanine transport via diffusion (extracellular to periplasm), no gene assigned.
- Allantoin [extracellular space] ⇌ Allantoin [periplasm]. Allantoin transport via diffusion (extracellular to periplasm), no gene assigned.
- AMP [extracellular space] ⇌ AMP [periplasm]. AMP transport via diffusion (extracellular to periplasm), no gene assigned.
- L-Arabinose [extracellular space] ⇌ L-Arabinose [periplasm]. L-arabinose transport via diffusion (extracellular to periplasm), no gene assigned.
- Arsenite [extracellular space] ⇌ Arsenite [periplasm]. Arsenite transport via diffusion (extracellular to periplasm), no gene assigned.
- Beta-Alanine [extracellular space] ⇌ Beta-Alanine [periplasm]. Beta-alanine transport via diffusion (extracellular to periplasm), no gene assigned.
- Butanesulfonate [extracellular space] ⇌ Butanesulfonate [periplasm]. Butanesulfonate transport via diffusion (extracellular to periplasm), encoded by WP_019072768.1.
- Butyrate (n-C4:0) [extracellular space] ⇌ Butyrate (n-C4:0) [periplasm]. Butyrate transport via diffusion (extracellular to periplasm), encoded by WP_019072768.1.
- Calcium [extracellular space] ⇌ Calcium [periplasm]. Calcium (Ca+2) transport via diffusion (extracellular to periplasm) (EC 3.6.3.8), encoded by WP_019072768.1.
- Cadmium [extracellular space] ⇌ Cadmium [periplasm]. Cadmium (Cd+2) transport via diffusion (extracellular to periplasm), encoded by WP_019072768.1.
- Choline [extracellular space] ⇌ Choline [periplasm]. Choline transport via diffusion (extracellular to periplasm), no gene assigned.
- Citrate [extracellular space] ⇌ Citrate [periplasm]. Citrate transport via diffusion (extracellular to periplasm), no gene assigned.
- Cellobiose [extracellular space] ⇌ Cellobiose [periplasm]. Cellobiose transport transport via diffusion extracellular to periplasm, encoded by WP_019065861.1.
- Cellobiose [periplasm] → Cellobiose [cytosol]. Cellobiose transport via permease, no gene assigned.
- Chloride [extracellular space] ⇌ Chloride [periplasm]. Chloride (Cl-1) transport via diffusion (extracellular to periplasm), encoded by WP_019072768.1.
- CMP [extracellular space] ⇌ CMP [periplasm]. CMP transport via diffusion (extracellular to periplasm), no gene assigned.
- CO2 [extracellular space] ⇌ CO2 [periplasm]. CO2 transport via diffusion (extracellular to periplasm), encoded by WP_019072768.1.
- Co2+ [extracellular space] ⇌ Co2+ [periplasm]. Cobalt (Co+2) transport via diffusion (extracellular to periplasm), encoded by WP_019072768.1.
- L-Carnitine [extracellular space] ⇌ L-Carnitine [periplasm]. L-carnitine transport via diffusion (extracellular to periplasm), no gene assigned.
- Cu2+ [extracellular space] ⇌ Cu2+ [periplasm]. Copper (Cu+2) transport via diffusion (extracellular to periplasm), encoded by WP_019072768.1.
- DAMP [extracellular space] ⇌ DAMP [periplasm]. DAMP transport via diffusion (extracellular to periplasm), no gene assigned.
- D Arabinose [extracellular space] ⇌ D Arabinose [periplasm]. D-arabinose transport via diffusion (extracellular to periplasm), encoded by WP_019065861.1.
- Decanoate (n-C10:0) [extracellular space] ⇌ Decanoate (n-C10:0) [periplasm]. Decanoate transport via diffusion (extracellular to periplasm), no gene assigned.
- DCMP [extracellular space] ⇌ DCMP [periplasm]. DCMP transport via diffusion (extracellular to periplasm), no gene assigned.
- DGMP [extracellular space] ⇌ DGMP [periplasm]. DGMP transport via diffusion (extracellular to periplasm), no gene assigned.
- Deoxyguanosine [extracellular space] ⇌ Deoxyguanosine [periplasm]. Deoxyguanosine transport via diffusion (extracellular to periplasm), no gene assigned.
- D-Serine [extracellular space] ⇌ D-Serine [periplasm]. D-serine transport via diffusion (extracellular to periplasm), no gene assigned.
- DTMP [extracellular space] ⇌ DTMP [periplasm]. DTMP transport via diffusion (extracellular to periplasm), no gene assigned.
- Ethanesulfonate [extracellular space] ⇌ Ethanesulfonate [periplasm]. Ethanesulfonate transport via diffusion (extracellular to periplasm), encoded by WP_019072768.1.
- Ethanol [extracellular space] ⇌ Ethanol [periplasm]. Ethanol transport via diffusion (extracellular to periplasm), encoded by WP_019072768.1.
- Fe2+ [extracellular space] ⇌ Fe2+ [periplasm]. Iron (II) transport via diffusion (extracellular to periplasm), encoded by WP_019072768.1.
- Fe3+ [extracellular space] ⇌ Fe3+ [periplasm]. Iron (III) transport via diffusion (extracellular to periplasm), encoded by WP_019072768.1.
- Formate [extracellular space] ⇌ Formate [periplasm]. Formate transport via diffusion (extracellular to periplasm), encoded by WP_019072768.1.
- Fumarate [extracellular space] ⇌ Fumarate [periplasm]. Fumarate transport via diffusion (extracellular to periplasm), no gene assigned.
- Sn-Glycero-3-phosphoethanolamine [extracellular space] ⇌ Sn-Glycero-3-phosphoethanolamine [periplasm]. Glycero-3-phosphoethanolamine transport via diffusion (extracellular to periplasm), no gene assigned.
- Glycerophosphoglycerol [extracellular space] ⇌ Glycerophosphoglycerol [periplasm]. Glycerophoglycerol transport via diffusion (extracellular to periplasm), no gene assigned.
- D-Galacturonate [extracellular space] ⇌ D-Galacturonate [periplasm]. D-galacturonate transport via diffusion (extracellular to periplasm), encoded by WP_019072768.1.
- D-Glucuronate [extracellular space] ⇌ D-Glucuronate [periplasm]. D-glucuronat transport via diffusion (extracellular to periplasm), encoded by WP_019072768.1.
- Glycine betaine [extracellular space] ⇌ Glycine betaine [periplasm]. Glycine betaine transport via diffusion (extracellular to periplasm), no gene assigned.
- Glycerol [extracellular space] ⇌ Glycerol [periplasm]. Glycerol transport via diffusion (extracellular to periplasm), encoded by WP_019072768.1.
- Glycine [extracellular space] ⇌ Glycine [periplasm]. Glycine transport via diffusion (extracellular to periplasm), no gene assigned.
- GMP [extracellular space] ⇌ GMP [periplasm]. GMP transport via diffusion (extracellular to periplasm), no gene assigned.
- H2O [extracellular space] ⇌ H2O [periplasm]. H2O transport via diffusion (extracellular to periplasm), encoded by WP_019072768.1 or WP_019074618.1 (can also be spontaneous).
- H2 [extracellular space] ⇌ H2 [periplasm]. Hydrogen transport via diffusion (extracellular to periplasm), encoded by WP_019072768.1.
- L-Histidine [extracellular space] ⇌ L-Histidine [periplasm]. L-histidine transport via diffusion (extracellular to periplasm), no gene assigned.
- H+ [extracellular space] ⇌ H+ [periplasm]. Proton transport via diffusion (extracellular to periplasm), encoded by WP_019072768.1.
- Hypoxanthine [extracellular space] ⇌ Hypoxanthine [periplasm]. Hypoxanthine transport via diffusion (extracellular to periplasm), encoded by WP_019072768.1.
- Isocitrate [extracellular space] ⇌ Isocitrate [periplasm]. Citrate transport via diffusion extracellular to periplasm, no gene assigned.
- L-Isoleucine [extracellular space] ⇌ L-Isoleucine [periplasm]. L-isoleucine transport via diffusion (extracellular to periplasm), encoded by WP_019072768.1.
- IMP [extracellular space] ⇌ IMP [periplasm]. IMP transport via diffusion (extracellular to periplasm), no gene assigned.
- Myo-Inositol [extracellular space] ⇌ Myo-Inositol [periplasm]. Inositol transport via diffusion (extracellular to periplasm), no gene assigned.
- Isethionic acid [extracellular space] ⇌ Isethionic acid [periplasm]. Isethionate transport via diffusion (extracellular to periplasm), encoded by WP_019072768.1.
- Potassium [extracellular space] ⇌ Potassium [periplasm]. Potassium transport via diffusion (extracellular to periplasm), encoded by WP_019072768.1.
- L-Leucine [extracellular space] ⇌ L-Leucine [periplasm]. L-leucine transport via diffusion (extracellular to periplasm), encoded by WP_019072768.1.
- L-Lysine [extracellular space] ⇌ L-Lysine [periplasm]. L-lysine transport via diffusion (extracellular to periplasm), encoded by WP_019072768.1.
- D-Malate [extracellular space] ⇌ D-Malate [periplasm]. D-Malate transport via diffusion (extracellular to periplasm), no gene assigned.
- L-Malate [extracellular space] ⇌ L-Malate [periplasm]. Malate transport via diffusion (extracellular to periplasm), no gene assigned.
- Methanol [extracellular space] ⇌ Methanol [periplasm]. Methanol transport via diffusion (extracellular to periplasm), encoded by WP_019072768.1.
- Magnesium [extracellular space] ⇌ Magnesium [periplasm]. Magnesium (Mg+2) transport via diffusion (extracellular to periplasm), encoded by WP_019072768.1.
- Mn2+ [extracellular space] ⇌ Mn2+ [periplasm]. Manganese (Mn+2) transport via diffusion (extracellular to periplasm), encoded by WP_019072768.1.
- Methanesulfonate [extracellular space] ⇌ Methanesulfonate [periplasm]. Methanesulfonate transport via diffusion (extracellular to periplasm), encoded by WP_019072768.1.
- Sodium [extracellular space] ⇌ Sodium [periplasm]. Sodium transport via diffusion (extracellular to periplasm), encoded by WP_019072768.1.
- Ammonium [extracellular space] ⇌ Ammonium [periplasm]. Ammonia transport via diffusion (extracellular to periplasm), encoded by WP_019072768.1 (can also be spontaneous).
- Nickel [extracellular space] ⇌ Nickel [periplasm]. Nickel transport via diffusion (extracellular to periplasm), encoded by WP_019072768.1.
- Nitrite [extracellular space] ⇌ Nitrite [periplasm]. Nitrite transport via diffusion (extracellular to periplasm), encoded by WP_019072768.1.
- Nitrate [extracellular space] ⇌ Nitrate [periplasm]. Nitrate transport via diffusion (extracellular to periplasm), encoded by WP_019072768.1.
- Oxaloacetate [extracellular space] ⇌ Oxaloacetate [periplasm]. Oxaloacetate transport via diffusion extracellular to periplasm (EC 5.3.2.2), no gene assigned.
- Octanoate (n-C8:0) [extracellular space] ⇌ Octanoate (n-C8:0) [periplasm]. Octanoate transport via diffusion (extracellular to periplasm), no gene assigned.
- Orotate [extracellular space] ⇌ Orotate [periplasm]. Orotate transport via diffusion (extracellular to periplasm), no gene assigned.
- Phosphate [extracellular space] ⇌ Phosphate [periplasm]. Phosphate transport via diffusion (extracellular to periplasm), encoded by WP_019072768.1.
- Propionate (n-C3:0) [extracellular space] ⇌ Propionate (n-C3:0) [periplasm]. Propionate transport via diffusion, encoded by WP_019072768.1.
- L-Prolinylglycine [extracellular space] ⇌ L-Prolinylglycine [periplasm]. L-Prolinylglycine transport via diffusion (extracellular to periplasm), no gene assigned.
- Putrescine [extracellular space] ⇌ Putrescine [periplasm]. Putrescine transport via diffusion (extracellular to periplasm), no gene assigned.
- Pyruvate [extracellular space] ⇌ Pyruvate [periplasm]. Pyruvate transport via diffusion (extracellular to periplasm), encoded by WP_019072768.1.
- Raffinose [extracellular space] ⇌ Raffinose [periplasm]. Raffinose transport transport via diffusion extracellular to periplasm, encoded by WP_019065861.1.
- D-Ribose [extracellular space] ⇌ D-Ribose [periplasm]. Ribose transport via diffusion (extracellular to periplasm), no gene assigned.
- Salicin [extracellular space] ⇌ Salicin [periplasm]. Salicin transport transport via diffusion extracellular to periplasm, encoded by WP_019065861.1.
- Shikimate [extracellular space] ⇌ Shikimate [periplasm]. Shikimate transport via diffusion (extracellular to periplasm), no gene assigned.
- Sulfate [extracellular space] ⇌ Sulfate [periplasm]. Sulfate transport via diffusion (extracellular to periplasm), encoded by WP_019072768.1.
- Spermidine [extracellular space] ⇌ Spermidine [periplasm]. Spermidine transport via diffusion (extracellular to periplasm), no gene assigned.
- Succinate [extracellular space] ⇌ Succinate [periplasm]. Succinate transport via diffusion (extracellular to periplasm), no gene assigned.
- Sulfoacetate [extracellular space] ⇌ Sulfoacetate [periplasm]. Sulfoaceate transport via diffusion (extracellular to periplasm), encoded by WP_019072768.1.
- D-tartrate [extracellular space] ⇌ D-tartrate [periplasm]. D-tartrate transport via diffusion (extracellular to periplasm), no gene assigned.
- Taurine [extracellular space] ⇌ Taurine [periplasm]. Taurine transport via diffusion (extracellular to periplasm), encoded by WP_019072768.1.
- UMP [extracellular space] ⇌ UMP [periplasm]. UMP transport via diffusion (extracellular to periplasm), no gene assigned.
- L-Valine [extracellular space] ⇌ L-Valine [periplasm]. L-valine transport via diffusion (extracellular to periplasm), encoded by WP_019072768.1.
- Xanthosine 5'-phosphate [extracellular space] ⇌ Xanthosine 5'-phosphate [periplasm]. XMP transport via diffusion (extracellular to periplasm), no gene assigned.
- Xanthosine [extracellular space] ⇌ Xanthosine [periplasm]. Xanthosine transport via diffusion (extracellular to periplasm), no gene assigned.
- L-Xylulose [extracellular space] ⇌ L-Xylulose [periplasm]. L-xylulose transport via diffusion (extracellular to periplasm), no gene assigned.
- Zinc [extracellular space] ⇌ Zinc [periplasm]. Zinc (Zn+2) transport via diffusion (extracellular to periplasm), encoded by WP_019072768.1.